Fructose and mannose metabolism - Candidatus Nanopelagicus abundans
KEGG pathway nab00051
Organism: Candidatus Nanopelagicus abundans (Prokaryotes > Bacteria > Actinomycetota > Nanopelagicus)
Projected from a reference pathway through KEGG orthologs, so not all of it need apply to this organism.
Only part of this genome's gene assignments is listed here.
Class: Metabolism > Carbohydrate metabolism

GDP-Man biosynthesis, Fru-6P => GDP-Man (module M01000, complete in this genome)
1. D-Fructose 6-phosphate <=> D-Mannose 6-phosphate. Reaction R00772.
2. D-Mannose 6-phosphate <=> D-Mannose 1-phosphate (R01818, EC 5.4.2.8). Catalysed by phosphomannomutase: B1sIIB91_00920.
3. D-Mannose 1-phosphate => GDP-mannose. GTP + D-Mannose 1-phosphate <=> Diphosphate + GDP-mannose (R00885, EC 2.7.7.13). Catalysed by mannose-1-phosphate guanylyltransferase: B1sIIB91_01070.

Further reactions
D-Fructose 6-phosphate => D-Fructose 1,6-bisphosphate. ATP + D-Fructose 6-phosphate <=> ADP + D-Fructose 1,6-bisphosphate (R00756, EC 2.7.1.11). Catalysed by 6-phosphofructokinase 2: B1sIIB91_02110.

Modules complete in this genome
GDP-Man biosynthesis, Fru-6P => GDP-Man (M01000)
